MapMan bin: Lipid metabolism > glycerolipid biosynthesis > phosphatidate > endoplasmic reticulum phosphatidate biosynthesis > lysophosphatidate acyltransferase (LPAT)
Species: Carpinus fangiana
Database: MapMan bin assignment (PLAZA 5.0)
Identifier: 5.2.1.2.4
Parent bin: Lipid metabolism > glycerolipid biosynthesis > phosphatidate > endoplasmic reticulum phosphatidate biosynthesis

Genes assigned to this bin (5):
Cfa024155 Cfa004976 Cfa009759 Cfa018445 Cfa016859
